A KEGG organism pathway
Organism: Planococcus halocryophilus (Prokaryotes > Bacteria > Bacilli > Planococcus)
Genes are placed on KEGG's reference pathway by orthology. The organism may not use every step.

[Reactions]
- L-Selenocysteine => L-Alanine + Hydrogen selenide. L-Selenocysteine + Reduced acceptor <=> Hydrogen selenide + L-Alanine + Acceptor (R03599, EC 4.4.1.16). Catalysed by cysteine desulfurase / selenocysteine lyase: BBI08_01295.
- L-Selenocysteine => L-Selenocystathionine. O-Phosphorylhomoserine + L-Selenocysteine <=> L-Selenocystathionine + Orthophosphate (R04944, EC 2.5.1.48). Catalysed by cystathionine gamma-synthase: BBI08_07920, BBI08_08235, BBI08_16670.
- L-Selenocystathionine => Selenohomocysteine. L-Selenocystathionine + H2O <=> Selenohomocysteine + Ammonia + Pyruvate (R04941, EC 4.4.1.13). Catalysed by cysteine-S-conjugate beta-lyase: BBI08_08240; cysteine-S-conjugate beta-lyase: BBI08_10475, BBI08_11390.
- Selenohomocysteine => L-Selenomethionine. Selenohomocysteine + 5-Methyltetrahydropteroyltri-L-glutamate <=> L-Selenomethionine + Tetrahydropteroyltri-L-glutamate (R09365, EC 2.1.1.13). Catalysed by 5-methyltetrahydrofolate--homocysteine methyltransferase: BBI08_15455; methionine synthase / methylenetetrahydrofolate reductase (NADH): BBI08_15450.
- L-Selenomethionine => Methaneselenol. L-Selenomethionine + H2O <=> Methaneselenol + Ammonia + 2-Oxobutanoate (R04770, EC 4.4.1.11). Catalysed by methionine-gamma-lyase: BBI08_02100.
- L-Selenomethionine => Selenomethionyl-tRNA(Met). ATP + L-Selenomethionine + tRNA(Met) <=> AMP + Diphosphate + Selenomethionyl-tRNA(Met) (R04773, EC 6.1.1.10). Catalysed by methionyl-tRNA synthetase: BBI08_12700.
- L-Selenocysteine => L-Selenocystathionine. O-Succinyl-L-homoserine + L-Selenocysteine <=> L-Selenocystathionine + Succinate (R04946, EC 2.5.1.48). Catalysed by cystathionine gamma-synthase: BBI08_07920, BBI08_08235, BBI08_16670.
- Selenite => Hydrogen selenide. Hydrogen selenide + 3 NADP+ + 3 H2O <=> Selenite + 3 NADPH + 5 H+ (R03596, EC 1.8.1.9). Catalysed by thioredoxin reductase (NADPH): BBI08_01015.
- Methylselenic acid => Methaneselenol. 2 NADPH + 2 H+ + Methylselenic acid <=> 2 NADP+ + 2 H2O + Methaneselenol (R09372, EC 1.8.1.9). Catalysed by thioredoxin reductase (NADPH): BBI08_01015.

[Compounds on the reference map, across all species]
Protein; L-Alanine; Hydrogen selenide; Dimethyl selenide; Selenophosphoric acid; L-Selenomethionine; Selenomethionyl-tRNA(Met); Selenite; Adenylyl selenate; L-Selenocysteine; Se-Methyl-L-selenocysteine; Se-Methylselenomethionine; gamma-Glutamyl-Se-methylselenocysteine; Selenate; Selenohomocysteine; L-Selenocystathionine; Methaneselenol; L-Seryl-tRNA(Sec); L-Selenocysteinyl-tRNA(Sec); O-Phosphoseryl-tRNA(Sec); Selenodiglutathione; Glutathioselenol; Trimethylselenonium; 1-Methylseleno-N-acetyl-D-galactosamine; Methylselenic acid; Methylselenopyruvate; Methylselenocysteine Se-oxide

The pathway described above: Selenocompound metabolism - Planococcus halocryophilus
KEGG pathway phc00450
Class: Metabolism > Metabolism of other amino acids
